Organism: Roseateles oligotrophus. Proteins placed by automatic annotation (unreviewed entries).

Member: acyl phosphate:glycerol-3-phosphate acyltransferase (EC 2.3.1.275). Genes: plsY (HNP55_004014, A0A840LA55)
  an acyl phosphate + sn-glycerol 3-phosphate = a 1-acyl-sn-glycero-3-phosphate + phosphate [RHEA:34075]
Member: phosphate acyltransferase (EC 2.3.1.274). Genes: plsX (HNP55_000889, A0A840L1Q4)
  a fatty acyl-[ACP] + phosphate = an acyl phosphate + holo-[ACP] [RHEA:42292]

Pathway: phospholipid metabolism (lipid metabolism) in Roseateles oligotrophus.
